A KEGG organism pathway
Organism: Kaistella carnis (Prokaryotes > Bacteria > Bacteroidota > Kaistella)
Genes are placed on KEGG's reference pathway by orthology. The organism may not use every step.

Interactions and regulation (reference wiring, genes placed by orthology):
- Key: -> activation, -| inhibition, => induced expression, =| repressed expression, --- binding, -+- dissociation, ..> indirect effect, -/- lost interaction, ... state change.
- EIB73_04810 [acrA]/EIB73_09465 [acrA] --- EIB73_04815 [tolC]/EIB73_10175 [tolC]
- EIB73_13710 [lpxA] -> KDO2-lipid A

Genes:
- EIB73_06680: copper resistance protein NlpE [K06079]
- EIB73_12800: N-acetylmuramoyl-L-alanine amidase [K01448; EC 3.5.1.28]
- EIB73_12775: PDZ domain-containing protein [K04771; EC 3.4.21.107]
- EIB73_02545: peptidylprolyl isomerase [K03767; EC 5.2.1.8]
- EIB73_04810: efflux RND transporter periplasmic adaptor subunit [K03585]
- EIB73_09465: efflux RND transporter periplasmic adaptor subunit [K03585]
- EIB73_04815: TolC family protein [K12340]
- EIB73_10175: TolC family protein [K12340]
- EIB73_13710: acyl-ACP--UDP-N-acetylglucosamine O-acyltransferase [K00677; EC 2.3.1.129]

The pathway described above: Cationic antimicrobial peptide (CAMP) resistance - Kaistella carnis
KEGG pathway ccas01503
Class: Human Diseases > Drug resistance: antimicrobial

Cationic antimicrobial peptides (CAMPs) play an important role in host defense against microbial infection and are key components of the innate immune response. These are found among all classes of life ranging from prokaryotes to humans. In addition to the natural peptides, thousands of synthetic variants have been produced. CAMPs weaken the integrity of the bacterial inner and outer membranes and subsequently kill bacterial cells. On the other hand, bacteria have developed a number of mechanisms against CAMPs. These resistance mechanisms include decreased affinity to CAMPs by substitution of anionic cell surface constituents with cationic molecules; biosynthesis and crosslinking of cell envelope components; external trapping mechanisms that bind or neutralize the CAMPs by direct secretion of proteins, or the release of CAMPs binding molecules from the host cell surface; membrane efflux pumps; and production of peptidases.
